One subsystem of Path2Models BMID000000141255, a genome-scale metabolic model of Xenopus tropicalis: 21 reactions and 25 genes.
The model assigns no subsystems; reactions are grouped by the KEGG pathway of their KEGG reaction, so a group may be only a fragment of its pathway. Arrows are two-way because the pipeline did not curate directions.

1. Acetyl-CoA:acetyl-CoA C-acetyltransferase, EC 2.3.1.16, 2.3.1.9
   CoA + acetoacetyl-CoA(4-) <=> 2 acetyl-CoA(4-)  (intracellular)
   Genes: acat2 or acat1

2. malonyl-CoA carboxy-lyase (acetyl-CoA-forming), EC 4.1.1.9
   H(+) + malonyl-CoA(5-) <=> CO(2) + acetyl-CoA(4-)  (intracellular)
   Genes: mlycd

3. 3-Oxopropanoate:NAD+ oxidoreductase (decarboxylating, CoA-acetylating), EC 1.2.1.-, 1.2.1.18, 1.2.1.27
   CoA + 3-oxopropanoate + NAD(+) <=> NADH(2-) + CO(2) + acetyl-CoA(4-)  (intracellular)
   Genes: aldh6a1

4. 3-Oxopropanoate:NADP+ oxidoreductase (decarboxylating, CoA-acetylating), EC 1.2.1.-, 1.2.1.18
   CO(2) + acetyl-CoA(4-) + NADPH <=> CoA + 3-oxopropanoate + NADP(+)  (intracellular)
   Genes: aldh6a1

5. beta-alanine:2-oxoglutarate aminotransferase, EC 2.6.1.19, 2.6.1.55
   3-oxopropanoate + L-glutamate <=> beta-alanine zwitterion + 2-oxoglutarate  (intracellular)
   Genes: abat

6. L-Alanine:3-oxopropanoate aminotransferase, EC 2.6.1.18
   3-oxopropanoate + L-alanine zwitterion <=> beta-alanine zwitterion + pyruvate  (intracellular)
   Genes: abat

7. 3-oxopropanoate:NADP+ oxidoreductase (CoA-malonylating), EC 1.2.1.-, 1.2.1.18, 1.2.1.75
   H(+) + malonyl-CoA(5-) + NADPH <=> CoA + 3-oxopropanoate + NADP(+)  (intracellular)
   Genes: aldh6a1

8. Acetyl-CoA:carbon-dioxide ligase (ADP-forming), EC 6.4.1.2
   H(+) + malonyl-CoA(5-) + ADP + phosphate <=> acetyl-CoA(4-) + ATP + bicarbonate  (intracellular)
   Genes: acacb or acaca

9. Propanoyl-CoA:carbon-dioxide ligase (ADP-forming), EC 6.4.1.3
   H(+) + (S)-methylmalonyl-CoA(5-) + ADP + phosphate <=> ATP + bicarbonate + propionyl-CoA(4-)  (intracellular)
   Genes: pcca or pccb

10. (S)-Methylmalonate semialdehyde:NAD+ oxidoreductase (CoA-propanoylating), EC 1.2.1.27
   CoA + NAD(+) + (S)-methylmalonate semialdehyde <=> NADH(2-) + CO(2) + propionyl-CoA(4-)  (intracellular)
   Genes: aldh6a1

11. 3-Oxopropanoate:NAD+ oxidoreductase (decarboxylating, CoA-acetylating), EC 1.2.1.18
   H(+) + NADH(2-) + (R)-methylmalonyl-CoA(5-) <=> CoA + NAD(+) + (S)-methylmalonate semialdehyde  (intracellular)
   Genes: aldh6a1

12. 2-Hydroxybutyrate:NAD+ oxidoreductase, EC 1.1.1.27
   H(+) + NADH(2-) + 2-oxobutanoate <=> 2-hydroxybutyrate + NAD(+)  (intracellular)
   Genes: ldhb or ldha

13. Propionyladenylate:CoA propionyltransferase, EC 6.2.1.1, 6.2.1.17
   H(+) + AMP + propionyl-CoA(4-) <=> CoA + propanoyl-AMP(1-)  (intracellular)
   Genes: acss3 or acss1 or acss2 or acss2.2

14. ATP:propanoate adenylyltransferase, EC 2.8.3.1, 6.2.1.1, 6.2.1.17
   H(+) + ATP + propionate <=> diphosphate(3-) + propanoyl-AMP(1-)  (intracellular)
   Genes: acss3 or acss1 or acss2 or acss2.2

15. Propanoyl-CoA:(acceptor) 2,3-oxidoreductase, EC 1.3.8.7, 1.3.99.3
   Electron-transferring flavoprotein + propionyl-CoA(4-) <=> a reduced electron-transfer flavoprotein + acryloyl-CoA(4-)  (intracellular)
   Genes: acadm

16. 3-Hydroxypropionyl-CoA hydro-lyase, EC 4.2.1.116, 4.2.1.17
   H2O + acryloyl-CoA(4-) <=> 3-hydroxypropanoyl-CoA(4-)  (intracellular)
   Genes: ehhadh or hadha or echs1

17. R03158, EC 3.1.2.4
   H(+) + CoA + 3-hydroxypropanoate <=> 3-hydroxypropanoyl-CoA(4-) + H2O  (intracellular)
   Genes: hibch

18. Succinate:CoA ligase (ADP-forming), EC 6.2.1.4, 6.2.1.5
   ADP + phosphate + succinyl-CoA(5-) <=> CoA + succinate(2-) + ATP  (intracellular)
   Genes: sucla2 or suclg2 or suclg1

19. Succinate:CoA ligase (GDP-forming), EC 6.2.1.4
   H(+) + CoA + succinate(2-) + GTP <=> GDP(2-) + phosphate + succinyl-CoA(5-)  (intracellular)
   Genes: sucla2 or suclg2 or suclg1

20. (R)-Methylmalonyl-CoA CoA-carbonylmutase, EC 5.4.99.2
   succinyl-CoA(5-) <=> (R)-methylmalonyl-CoA(5-)  (intracellular)
   Genes: mmut

21. Methylmalonyl-CoA epimerase, EC 5.1.99.1
   (R)-methylmalonyl-CoA(5-) <=> (S)-methylmalonyl-CoA(5-)  (intracellular)
   Genes: mcee

Subsystem: Propanoate metabolism